Organism: Homo sapiens
Modification: phosphorylation
Evidence: text mining, prediction, high-throughput screens or automatic expansion of pathway diagrams; not curated as such by hand; the effect may be indirect

Proteins and sites reported downstream:
1. PTK2B: Tyr402 [NCI-PID; PMID 16199135]
2. TRIP6: Tyr55 [NCI-PID; PMID 14688263, 15988003]

Upstream protein: LPAR2
Protein name: Lysophosphatidic acid receptor 2